One subsystem of EMBL GEMs Hymenobacter psychrophilus CGMCC 1 8975, a genome-scale metabolic model of Hymenobacter psychrophilus CGMCC 1 8975: 12 reactions and 14 genes.
The model file names no subsystems; reactions are grouped by the subsystem or pathway that their identifiers have in BiGG, VMH, KEGG or MetaCyc, so a group may be only a fragment of its pathway.

reaction | equation | compartment | EC | gene rule | PMID
Aspartate kinase | L-Aspartate + ATP ⇌ 4-Phospho-L-aspartate + ADP | cytosol | 2.7.2.4 | WP_092737102.1 | -
Aspartate-semialdehyde dehydrogenase | L-Aspartate 4-semialdehyde + Nicotinamide adenine dinucleotide phosphate + Phosphate ⇌ 4-Phospho-L-aspartate + H+ + Nicotinamide adenine dinucleotide phosphate - reduced | cytosol | 1.2.1.11 | WP_092738584.1 | -
L-allo-threonine dehydrogenase | L-Allo-threonine + Nicotinamide adenine dinucleotide phosphate ⇌ L-2-Amino-3-oxobutanoate + H+ + Nicotinamide adenine dinucleotide phosphate - reduced | cytosol | 1.1.1.381 | WP_092737211.1 or WP_092737451.1 | -
Homoserine dehydrogenase (NADPH) | L-Homoserine + Nicotinamide adenine dinucleotide phosphate ⇌ L-Aspartate 4-semialdehyde + H+ + Nicotinamide adenine dinucleotide phosphate - reduced | cytosol | 1.1.1.3 | WP_092738595.1 | -
Dihydrodipicolinate synthase | L-Aspartate 4-semialdehyde + Pyruvate → 2,3-Dihydrodipicolinate + H+ + 2 H2O | cytosol | - | WP_092737770.1 | -
Dihydrodipicolinate reductase (NADPH) | 2,3-Dihydrodipicolinate + H+ + Nicotinamide adenine dinucleotide phosphate - reduced → Nicotinamide adenine dinucleotide phosphate + 2,3,4,5-Tetrahydrodipicolinate | cytosol | 1.3.1.26 | WP_092738963.1 | -
Tetrahydrodipicolinate succinylase | H2O + Succinyl-CoA + 2,3,4,5-Tetrahydrodipicolinate → Coenzyme A + N-Succinyl-2-L-amino-6-oxoheptanedioate | cytosol | 2.3.1.117 | WP_092737703.1 or WP_092737985.1 or WP_092738709.1 | -
Succinyldiaminopimelate transaminase | 2-Oxoglutarate + N-Succinyl-LL-2,6-diaminoheptanedioate ⇌ L-Glutamate + N-Succinyl-2-L-amino-6-oxoheptanedioate | cytosol | 2.6.1.17 | WP_092740694.1 | -
Succinyl-diaminopimelate desuccinylase | H2O + N-Succinyl-LL-2,6-diaminoheptanedioate → LL-2,6-Diaminoheptanedioate + Succinate | cytosol | 3.5.1.18 | - | -
Diaminopimelate epimerase | LL-2,6-Diaminoheptanedioate ⇌ Meso-2,6-Diaminoheptanedioate | cytosol | 5.1.1.7 | WP_092741365.1 | -
Diaminopimelate decarboxylase | Meso-2,6-Diaminoheptanedioate + H+ → CO2 + L-Lysine | cytosol | 4.1.1.20 | WP_092737100.1 | -
Threonine synthase | H2O + O-Phospho-L-homoserine → Phosphate + L-Threonine | cytosol | 4.2.3.1 | WP_092738369.1 | -

Subsystem: Threonine and Lysine Metabolism